Carotenoid biosynthesis in Candida glabrata (strain ATCC 2001 / CBS 138 / JCM 3761 / NBRC 0622 / NRRL Y-65)
Subsystem of Path2Models BMID000000141266, a genome-scale metabolic model of Candida glabrata (strain ATCC 2001 / CBS 138 / JCM 3761 / NBRC 0622 / NRRL Y-65). It holds 1 reaction and 1 gene.
The model assigns no subsystems; reactions are grouped by the KEGG pathway of their KEGG reaction, so a group may be only a fragment of its pathway. Arrows are two-way because the pipeline did not curate directions.

1. farnesyl-diphosphate:farnesyl-diphosphate farnesyltransferase, EC 2.5.1.-, 2.5.1.103, 2.5.1.21, 2.5.1.96
   2 Farnesyl diphosphate <=> diphosphate(3-) + presqualene diphosphate  (intracellular)
   Genes: CAGL0M07095g